A KEGG organism pathway
Organism: Tunturiibacter empetritectus (Prokaryotes > Bacteria > Acidobacteriota > Tunturiibacter)
Projected from a reference pathway through KEGG orthologs, so not all of it need apply to this organism.
Only part of this genome's gene assignments is listed here.

Reactions
* L-Tyrosine <=> 3-(4-Hydroxyphenyl)pyruvate. L-Tyrosine + 2-Oxoglutarate <=> 3-(4-Hydroxyphenyl)pyruvate + L-Glutamate (R00734, EC 2.6.1.1, 2.6.1.9). Catalysed by aspartate aminotransferase: RBB75_13000; histidinol-phosphate aminotransferase: hisC (RBB75_10990).
* Homogentisate => 4-Maleylacetoacetate. Homogentisate + Oxygen <=> 4-Maleylacetoacetate (R02519, EC 1.13.11.5). Catalysed by homogentisate 1,2-dioxygenase: hmgA (RBB75_13705).
* 4-Fumarylacetoacetate => Acetoacetate + Fumarate. Acetoacetate + Fumarate <=> 4-Fumarylacetoacetate + H2O (R01364, EC 3.7.1.2). Catalysed by fumarylacetoacetase: fahA (RBB75_16015).

The pathway described above: Tyrosine metabolism - Tunturiibacter empetritectus
KEGG pathway temp00350
Class: Metabolism > Amino acid metabolism
